# mTOR signaling pathway - Oppia nitens
KEGG pathway ont04150
Organism: Oppia nitens (Eukaryotes > Animals > other Arthropods > Chelicerates)
The steps and any description are KEGG's general ones. This genome's genes are matched to them by orthology.
Only part of this genome's gene assignments is listed here.
Class: Environmental Information Processing > Signal transduction

## Interactions and regulation (reference wiring, genes placed by orthology)
  Key: -> activation, -| inhibition, => induced expression, =| repressed expression, --- binding, -+- dissociation, ..> indirect effect, -/- lost interaction, ... state change.
  Vha55/Vha26/VhaSFD -> Lamtor2
  Lamtor2 -> RagA-B

## Genes
  VhaSFD (128956209): V-type H+-transporting ATPase subunit H [K02144]
  Vha55 (128952106): V-type H+-transporting ATPase subunit B [K02147]
  Vha26 (128958571): V-type H+-transporting ATPase subunit E [K02150]
  drk (128965658): growth factor receptor-bound protein 2 [K04364]
  rl (128953849): mitogen-activated protein kinase 1/3 [K04371; EC 2.7.11.24]
  Rheb (128958856): Ras homolog enriched in brain [K07208]
  Ras85D (128960514): GTPase KRas [K07827]
  Lst8 (128957320): target of rapamycin complex subunit LST8 [K08266]
  Mo25 (128960592): calcium binding protein 39 [K08272]
  Sec13 (128958689): protein transport protein SEC13 [K14004]
  RagA-B (128965754): Ras-related GTP-binding protein A/B [K16185]
  Lamtor2 (128965337): ragulator complex protein LAMTOR2 [K20398]
